Araha.8220s0001 targets
Arabidopsis halleri, PlantRegMap

Method: promoter scan with the factor's binding motif, no further support

Genes with the motif in their promoter (1206):
Araha.0018s0006, Araha.0018s0025, Araha.0022s0001, Araha.0028s0010, Araha.0028s0013, Araha.0049s0014, Araha.0091s0013, Araha.0091s0019, Araha.0102s0001, Araha.0138s0001, Araha.0138s0013, Araha.0173s0004, Araha.0173s0012, Araha.0214s0001, Araha.0278s0001, Araha.0286s0002, Araha.0286s0003, Araha.0305s0002, Araha.0323s0005, Araha.0323s0009, Araha.0368s0012, Araha.0391s0010, Araha.0395s0008, Araha.0395s0009, Araha.0408s0004,
Araha.0443s0007, Araha.0464s0002, Araha.0513s0004, Araha.0521s0001, Araha.0602s0016, Araha.0620s0001, Araha.0620s0012, Araha.0625s0005, Araha.0626s0013, Araha.0650s0010, Araha.0650s0024, Araha.0656s0017, Araha.0661s0002, Araha.0661s0012, Araha.0661s0013, Araha.0661s0015, Araha.0665s0010, Araha.0687s0003, Araha.0709s0008, Araha.0740s0004, Araha.0746s0001, Araha.0765s0003, Araha.0765s0004, Araha.0783s0001, Araha.0802s0001,
Araha.0850s0004, Araha.0850s0005, Araha.0881s0002, Araha.0881s0017, Araha.0897s0006, Araha.0971s0006, Araha.0971s0007, Araha.0971s0019, Araha.10004s0002, Araha.10007s0001, Araha.10007s0003, Araha.10017s0003, Araha.10079s0010, Araha.10086s0002, Araha.10110s0001, Araha.10191s0003, Araha.10230s0012, Araha.10262s0004, Araha.10263s0001, Araha.10294s0018, Araha.10294s0023, Araha.10304s0006, Araha.10304s0008, Araha.10341s0001, Araha.10360s0001,
Araha.10371s0010, Araha.10425s0001, Araha.10463s0007, Araha.10499s0006, Araha.10517s0001, Araha.10518s0008, Araha.10518s0009, Araha.10539s0003, Araha.1061s0012, Araha.10656s0007, Araha.10709s0003, Araha.1071s0004, Araha.10763s0002, Araha.10766s0010, Araha.10772s0002, Araha.10789s0003, Araha.10835s0003, Araha.10835s0007, Araha.10844s0002, Araha.1084s0038, Araha.10862s0007, Araha.10914s0010, Araha.10953s0002, Araha.10973s0007, Araha.11002s0001,
Araha.11074s0003, Araha.11074s0004, Araha.11084s0002, Araha.11116s0003, Araha.11126s0007, Araha.11127s0004, Araha.1117s0001, Araha.11201s0002, Araha.11228s0001, Araha.1122s0004, Araha.11231s0001, Araha.11242s0008, Araha.11246s0001, Araha.11325s0007, Araha.11355s0005, Araha.11357s0001, Araha.11357s0010, Araha.11359s0003, Araha.1135s0008, Araha.11377s0002, Araha.1138s0023, Araha.1138s0024, Araha.11451s0002, Araha.11492s0007, Araha.11496s0001,
Araha.11503s0001, Araha.11513s0001, Araha.11539s0001, Araha.11539s0002, Araha.1153s0007, Araha.11551s0011, Araha.11551s0015, Araha.11615s0003, Araha.11615s0004, Araha.11630s0008, Araha.11630s0012, Araha.1164s0003, Araha.11658s0006, Araha.11663s0001, Araha.11664s0008, Araha.11688s0001, Araha.11737s0001, Araha.11752s0001, Araha.11756s0163, Araha.11756s0421, Araha.11782s0005, Araha.11825s0005, Araha.11828s0012, Araha.11828s0015, Araha.11864s0001,
Araha.11900s0007, Araha.11900s0012, Araha.1197s0010, Araha.12053s0012, Araha.12053s0013, Araha.12066s0001, Araha.12072s0001, Araha.12072s0003, Araha.12073s0005, Araha.12076s0004, Araha.12108s0001, Araha.12125s0001, Araha.12133s0007, Araha.1219s0001, Araha.12210s0012, Araha.12215s0007, Araha.12231s0002, Araha.12285s0008, Araha.12291s0003, Araha.12397s0021, Araha.12428s0010, Araha.12450s0007, Araha.1252s0012, Araha.1252s0016, Araha.12575s0002,
Araha.12581s0006, Araha.12597s0003, Araha.12605s0010, Araha.12619s0013, Araha.1261s0003, Araha.12643s0002, Araha.1264s0005, Araha.12661s0005, Araha.12661s0006, Araha.12680s0002, Araha.12691s0004, Araha.12732s0002, Araha.12732s0008, Araha.12732s0009, Araha.12732s0010, Araha.12732s0028, Araha.12744s0001, Araha.12769s0005, Araha.1277s0006, Araha.12782s0001, Araha.12789s0001, Araha.12798s0007, Araha.12798s0019, Araha.12798s0020, Araha.12817s0007,
Araha.12824s0002, Araha.12824s0005, Araha.12824s0006, Araha.12857s0005, Araha.12871s0001, Araha.12913s0004, Araha.12964s0004, Araha.12988s0009, Araha.13010s0001, Araha.13019s0003, Araha.13044s0001, Araha.1311s0001, Araha.13125s0003, Araha.13184s0018, Araha.13259s0001, Araha.1325s0004, Araha.13488s0001, Araha.13516s0013, Araha.13525s0004, Araha.13659s0001, Araha.13660s0003, Araha.13660s0012, Araha.13672s0001, Araha.13672s0005, Araha.13672s0007,
Araha.13672s0010, Araha.13676s0002, Araha.13692s0018, Araha.13738s0002, Araha.13825s0007, Araha.13825s0008, Araha.13863s0006, Araha.13909s0001, Araha.13962s0001, Araha.14007s0014, Araha.14034s0008, Araha.14073s0002, Araha.1407s0001, Araha.1407s0048, Araha.14084s0002, Araha.14088s0008, Araha.14100s0003, Araha.14144s0001, Araha.1420s0017, Araha.1421s0012, Araha.14266s0001, Araha.14286s0004, Araha.14319s0005, Araha.1433s0006, Araha.14341s0001,
Araha.14366s0007, Araha.14376s0008, Araha.14473s0004, Araha.14473s0009, Araha.1448s0008, Araha.14540s0001, Araha.14547s0001, Araha.14605s0001, Araha.14645s0001, Araha.14656s0006, Araha.14723s0003, Araha.1474s0009, Araha.14782s0003, Araha.14813s0016, Araha.14871s0002, Araha.14933s0006, Araha.14940s0001, Araha.14948s0001, Araha.15021s0003, Araha.1503s0004, Araha.15042s0002, Araha.15123s0001, Araha.15288s0002, Araha.15426s0002, Araha.15429s0002,
Araha.1542s0005, Araha.15447s0003, Araha.15447s0007, Araha.15447s0009, Araha.15521s0010, Araha.15529s0001, Araha.15535s0001, Araha.15540s0003, Araha.1554s0001, Araha.15626s0001, Araha.15626s0002, Araha.15627s0009, Araha.15627s0018, Araha.15627s0019, Araha.15651s0001, Araha.15719s0004, Araha.15732s0004, Araha.15739s0001, Araha.1573s0001, Araha.15784s0001, Araha.15805s0008, Araha.15805s0013, Araha.15831s0002, Araha.15855s0002, Araha.15883s0001,
Araha.1589s0002, Araha.15912s0001, Araha.15942s0003, Araha.15942s0004, Araha.15973s0001, Araha.1597s0001, Araha.1602s0003, Araha.16076s0001, Araha.1610s0006, Araha.1610s0007, Araha.1610s0017, Araha.1610s0023, Araha.16118s0001, Araha.1612s0006, Araha.1612s0007, Araha.1612s0013, Araha.1612s0020, Araha.1612s0022, Araha.1614s0002, Araha.16261s0014, Araha.16313s0001, Araha.16313s0002, Araha.16324s0001, Araha.1635s0002, Araha.16445s0002,
Araha.16481s0001, Araha.16481s0002, Araha.16488s0007, Araha.16525s0008, Araha.16597s0003, Araha.16614s0002, Araha.16614s0003, Araha.16619s0002, Araha.1676s0001, Araha.1676s0002, Araha.16804s0005, Araha.16829s0003, Araha.16874s0003, Araha.16923s0002, Araha.17027s0002, Araha.17080s0011, Araha.17083s0008, Araha.1713s0002, Araha.1735s0005, Araha.17390s0004, Araha.17434s0001, Araha.17452s0007, Araha.17461s0006, Araha.17484s0001, Araha.17573s0003,
Araha.17613s0001, Araha.17613s0008, Araha.17616s0008, Araha.17616s0010, Araha.17633s0001, Araha.17785s0001, Araha.1782s0002, Araha.17843s0002, Araha.17851s0005, Araha.18004s0016, Araha.18004s0017, Araha.18064s0003, Araha.18134s0001, Araha.18158s0003, Araha.1819s0001, Araha.18315s0001, Araha.18319s0002, Araha.1831s0001, Araha.18394s0003, Araha.18407s0001, Araha.18435s0001, Araha.18444s0008, Araha.18448s0004, Araha.18479s0008, Araha.1852s0002,
Araha.1853s0009, Araha.18609s0004, Araha.18631s0002, Araha.18658s0003, Araha.18658s0004, Araha.1865s0008, Araha.18696s0002, Araha.18696s0013, Araha.1871s0006, Araha.18825s0002, Araha.18829s0001, Araha.18863s0006, Araha.18890s0002, Araha.18890s0004, Araha.18890s0007, Araha.18909s0002, Araha.18948s0010, Araha.19087s0004, Araha.1918s0003, Araha.19195s0002, Araha.19195s0003, Araha.19287s0004, Araha.1932s0002, Araha.19415s0003, Araha.1947s0003,
Araha.19554s0001, Araha.19559s0002, Araha.19779s0002, Araha.19790s0001, Araha.19815s0001, Araha.19845s0008, Araha.19845s0009, Araha.1984s0002, Araha.1988s0001, Araha.1988s0003, Araha.19926s0004, Araha.1995s0001, Araha.2000s0003, Araha.20031s0001, Araha.20058s0003, Araha.20073s0005, Araha.20098s0001, Araha.20150s0001, Araha.2017s0001, Araha.2022s0003, Araha.20236s0003, Araha.20298s0001, Araha.20362s0001, Araha.20392s0005, Araha.20460s0002,
Araha.20565s0001, Araha.2057s0001, Araha.20658s0002, Araha.20758s0003, Araha.20846s0002, Araha.20936s0002, Araha.2099s0013, Araha.21010s0004, Araha.21076s0001, Araha.21076s0006, Araha.21147s0002, Araha.2120s0004, Araha.2120s0005, Araha.2133s0002, Araha.2135s0001, Araha.21360s0002, Araha.21360s0004, Araha.21478s0001, Araha.2148s0003, Araha.21527s0001, Araha.2152s0012, Araha.2152s0027, Araha.2152s0028, Araha.21704s0002, Araha.21767s0001,
Araha.21866s0003, Araha.21866s0004, Araha.21886s0001, Araha.2190s0008, Araha.21982s0001, Araha.21983s0001, Araha.2210s0005, Araha.22119s0003, Araha.2214s0021, Araha.22287s0008, Araha.22287s0009, Araha.22300s0002, Araha.22300s0007, Araha.22310s0002, Araha.2232s0006, Araha.22349s0002, Araha.22349s0005, Araha.22350s0003, Araha.22411s0001, Araha.22441s0004, Araha.22473s0001, Araha.22556s0006, Araha.22556s0009, Araha.22577s0001, Araha.22650s0013,
Araha.22779s0004, Araha.22832s0001, Araha.22931s0001, Araha.22999s0002, Araha.2301s0005, Araha.2310s0020, Araha.23115s0001, Araha.23208s0011, Araha.23215s0003, Araha.2321s0007, Araha.23274s0001, Araha.23368s0001, Araha.23444s0001, Araha.23508s0001, Araha.23511s0001, Araha.23617s0001, Araha.2368s0001, Araha.2368s0003, Araha.23762s0003, Araha.2389s0023, Araha.24002s0001, Araha.24034s0001, Araha.24045s0001, Araha.24059s0001, Araha.24076s0001,
Araha.24076s0003, Araha.24158s0008, Araha.2415s0005, Araha.24175s0001, Araha.24211s0001, Araha.24257s0005, Araha.24282s0001, Araha.24446s0002, Araha.24506s0007, Araha.2459s0007, Araha.2474s0008, Araha.2474s0013, Araha.24861s0001, Araha.24867s0003, Araha.24867s0005, Araha.2490s0003, Araha.2490s0011, Araha.24952s0004, Araha.2504s0016, Araha.2506s0009, Araha.2506s0011, Araha.2506s0018, Araha.25089s0002, Araha.25089s0009, Araha.2511s0002,
Araha.25131s0001, Araha.25299s0017, Araha.25436s0003, Araha.25486s0002, Araha.2549s0001, Araha.25593s0003, Araha.2561s0009, Araha.25656s0001, Araha.25676s0010, Araha.25686s0001, Araha.25787s0001, Araha.2578s0004, Araha.25827s0001, Araha.25827s0003, Araha.25833s0002, Araha.25874s0004, Araha.2594s0007, Araha.25978s0001, Araha.25978s0004, Araha.26107s0001, Araha.26132s0001, Araha.26186s0006, Araha.26329s0002, Araha.26377s0001, Araha.2637s0013,
Araha.26422s0001, Araha.26508s0001, Araha.26563s0005, Araha.26563s0006, Araha.26667s0001, Araha.26860s0002, Araha.2699s0012, Araha.27014s0002, Araha.27014s0003, Araha.27115s0001, Araha.27173s0006, Araha.2722s0003, Araha.2722s0004, Araha.2722s0011, Araha.27335s0001, Araha.27339s0001, Araha.27363s0001, Araha.27426s0002, Araha.27473s0003, Araha.27530s0002, Araha.27544s0005, Araha.27546s0001, Araha.2765s0001, Araha.27788s0002, Araha.27797s0006,
Araha.27810s0001, Araha.27928s0005, Araha.27964s0002, Araha.27964s0003, Araha.28134s0003, Araha.2816s0005, Araha.28220s0001, Araha.2822s0003, Araha.28327s0002, Araha.28327s0003, Araha.28382s0002, Araha.28413s0002, Araha.2847s0002, Araha.28487s0002, Araha.28487s0004, Araha.28654s0001, Araha.28698s0002, Araha.28706s0002, Araha.2878s0023, Araha.2878s0024, Araha.2878s0027, Araha.28836s0001, Araha.2888s0001, Araha.28937s0001, Araha.28977s0002,
Araha.2901s0008, Araha.29107s0001, Araha.29195s0001, Araha.29284s0009, Araha.29284s0010, Araha.29289s0006, Araha.29289s0007, Araha.29337s0002, Araha.29337s0003, Araha.2933s0007, Araha.29374s0001, Araha.29384s0003, Araha.29531s0010, Araha.29546s0002, Araha.29546s0003, Araha.2965s0002, Araha.2965s0006, Araha.29736s0001, Araha.29736s0002, Araha.29736s0003, Araha.30043s0007, Araha.30054s0001, Araha.30072s0001, Araha.30133s0003, Araha.30207s0001,
Araha.3020s0001, Araha.30213s0001, Araha.30213s0003, Araha.30213s0004, Araha.30300s0003, Araha.3034s0024, Araha.30365s0005, Araha.30382s0001, Araha.30488s0002, Araha.30494s0001, Araha.3055s0007, Araha.3067s0002, Araha.30680s0008, Araha.30686s0001, Araha.30709s0003, Araha.30744s0001, Araha.30780s0001, Araha.30886s0002, Araha.3091s0016, Araha.3093s0006, Araha.3093s0020, Araha.30944s0001, Araha.3097s0013, Araha.3105s0046, Araha.3105s0049,
Araha.3111s0008, Araha.3113s0002, Araha.31151s0002, Araha.3124s0001, Araha.3124s0002, Araha.3144s0001, Araha.3152s0002, Araha.31626s0003, Araha.31732s0001, Araha.3182s0001, Araha.31974s0003, Araha.3199s0022, Araha.3199s0023, Araha.3199s0027, Araha.32030s0002, Araha.3205s0006, Araha.3205s0025, Araha.3205s0028, Araha.3206s0003, Araha.3209s0001, Araha.3223s0001, Araha.3224s0011, Araha.3224s0012, Araha.3233s0002, Araha.32519s0004,
Araha.32703s0002, Araha.3273s0001, Araha.32821s0001, Araha.32821s0002, Araha.3284s0010, Araha.3284s0013, Araha.3284s0018, Araha.32879s0001, Araha.3287s0007, Araha.32881s0001, Araha.32978s0004, Araha.33049s0013, Araha.33118s0001, Araha.33192s0001, Araha.33222s0004, Araha.33275s0001, Araha.33297s0001, Araha.33366s0005, Araha.3353s0007, Araha.33550s0003, Araha.3358s0010, Araha.33603s0001, Araha.3362s0012, Araha.3365s0001, Araha.3365s0014,
Araha.3365s0017, Araha.3367s0001, Araha.3367s0002, Araha.33702s0001, Araha.33728s0003, Araha.33728s0004, Araha.3390s0002, Araha.33979s0001, Araha.33985s0004, Araha.33986s0005, Araha.3398s0003, Araha.3398s0004, Araha.33991s0004, Araha.3403s0021, Araha.3403s0035, Araha.3403s0039, Araha.34053s0001, Araha.34090s0001, Araha.34277s0001, Araha.3433s0004, Araha.3437s0002, Araha.3451s0022, Araha.34599s0002, Araha.34640s0002, Araha.34644s0001,
Araha.3468s0005, Araha.34716s0001, Araha.34731s0001, Araha.3495s0019, Araha.35000s0002, Araha.3539s0020, Araha.3539s0021, Araha.3539s0023, Araha.35435s0001, Araha.35441s0001, Araha.3550s0004, Araha.35534s0001, Araha.35580s0010, Araha.35607s0004, Araha.35607s0007, Araha.35607s0008, Araha.35673s0002, Araha.35673s0003, Araha.35673s0005, Araha.3578s0008, Araha.3595s0010, Araha.35998s0002, Araha.36085s0001, Araha.3616s0001, Araha.36252s0001,
Araha.36378s0001, Araha.36385s0001, Araha.36504s0001, Araha.36547s0001, Araha.36627s0003, Araha.36709s0003, Araha.3696s0003, Araha.3696s0020, Araha.3696s0022, Araha.37046s0001, Araha.3712s0002, Araha.37601s0002, Araha.37601s0003, Araha.3774s0009, Araha.37751s0001, Araha.3783s0001, Araha.37876s0002, Araha.37877s0001, Araha.3789s0002, Araha.37983s0002, Araha.37986s0002, Araha.38043s0002, Araha.3806s0010, Araha.38159s0002, Araha.38184s0001,
Araha.38280s0001, Araha.38299s0001, Araha.38345s0001, Araha.3842s0004, Araha.38479s0009, Araha.3864s0007, Araha.3864s0008, Araha.38650s0007, Araha.39155s0002, Araha.39224s0001, Araha.39256s0001, Araha.39335s0004, Araha.39510s0001, Araha.39620s0008, Araha.39622s0001, Araha.3975s0004, Araha.40010s0002, Araha.40087s0001, Araha.4010s0003, Araha.40216s0002, Araha.40300s0001, Araha.40374s0004, Araha.40568s0002, Araha.4056s0023, Araha.4069s0001,
Araha.4092s0014, Araha.4092s0021, Araha.41031s0004, Araha.41179s0003, Araha.41373s0003, Araha.41597s0003, Araha.4168s0009, Araha.4174s0005, Araha.41843s0002, Araha.41952s0001, Araha.4200s0005, Araha.4200s0007, Araha.4203s0002, Araha.4203s0004, Araha.42099s0001, Araha.42290s0004, Araha.42469s0001, Araha.42531s0001, Araha.42538s0001, Araha.4280s0011, Araha.42864s0002, Araha.4300s0004, Araha.4308s0003, Araha.4309s0009, Araha.43105s0001,
Araha.43177s0001, Araha.43227s0001, Araha.43502s0001, Araha.43672s0002, Araha.4378s0003, Araha.43843s0003, Araha.43886s0001, Araha.44080s0002, Araha.44131s0001, Araha.44180s0001, Araha.4425s0006, Araha.4425s0007, Araha.4425s0013, Araha.4425s0014, Araha.4425s0016, Araha.4425s0017, Araha.4429s0001, Araha.4429s0002, Araha.4429s0004, Araha.4429s0005, Araha.4433s0004, Araha.44370s0001, Araha.44509s0001, Araha.44524s0002, Araha.44658s0001,
Araha.44658s0002, Araha.4474s0005, Araha.44817s0004, Araha.4496s0001, Araha.4504s0003, Araha.45099s0001, Araha.4512s0002, Araha.4531s0011, Araha.4536s0006, Araha.45389s0002, Araha.4538s0006, Araha.4538s0014, Araha.4538s0030, Araha.4538s0032, Araha.4542s0001, Araha.4543s0004, Araha.45701s0001, Araha.45767s0001, Araha.45956s0001, Araha.45976s0002, Araha.4599s0001, Araha.4599s0002, Araha.4629s0002, Araha.4647s0002, Araha.46505s0001,
Araha.46557s0001, Araha.46557s0002, Araha.4657s0005, Araha.4660s0003, Araha.46613s0001, Araha.4685s0002, Araha.4703s0001, Araha.4704s0002, Araha.4706s0026, Araha.4706s0027, Araha.4744s0008, Araha.47465s0001, Araha.4747s0002, Araha.4747s0003, Araha.4747s0014, Araha.4747s0015, Araha.4751s0001, Araha.47651s0003, Araha.4765s0014, Araha.47747s0001, Araha.48111s0001, Araha.4820s0018, Araha.4837s0007, Araha.4847s0002, Araha.4847s0005,
Araha.4848s0002, Araha.48576s0001, Araha.4857s0001, Araha.4860s0014, Araha.48675s0009, Araha.4881s0017, Araha.4882s0001, Araha.48848s0001, Araha.4956s0006, Araha.4965s0004, Araha.49665s0001, Araha.49711s0001, Araha.49774s0001, Araha.49879s0002, Araha.49879s0003, Araha.49879s0018, Araha.5002s0002, Araha.50307s0002, Araha.5052s0008, Araha.5052s0009, Araha.5052s0014, Araha.5054s0002, Araha.5078s0002, Araha.50900s0001, Araha.51008s0001,
Araha.5101s0011, Araha.51484s0002, Araha.51494s0006, Araha.5150s0018, Araha.5160s0001, Araha.51855s0001, Araha.52271s0001, Araha.5259s0003, Araha.5259s0004, Araha.52607s0002, Araha.5273s0001, Araha.52896s0001, Araha.52913s0001, Araha.52989s0002, Araha.53162s0001, Araha.53282s0001, Araha.5353s0002, Araha.5354s0003, Araha.5366s0002, Araha.5366s0014, Araha.5366s0017, Araha.5376s0001, Araha.54106s0002, Araha.5421s0010, Araha.54322s0002,
Araha.5436s0002, Araha.54390s0002, Araha.5483s0001, Araha.54975s0001, Araha.5498s0007, Araha.5498s0013, Araha.5499s0001, Araha.55507s0001, Araha.55507s0002, Araha.55561s0001, Araha.55613s0001, Araha.5580s0005, Araha.5597s0005, Araha.5597s0011, Araha.5599s0011, Araha.5605s0002, Araha.5607s0001, Araha.56160s0001, Araha.5618s0005, Araha.56193s0001, Araha.56292s0001, Araha.5635s0003, Araha.5635s0004, Araha.5644s0009, Araha.56490s0001,
Araha.56499s0001, Araha.56555s0001, Araha.5680s0001, Araha.56939s0001, Araha.57029s0002, Araha.57029s0003, Araha.5715s0017, Araha.57301s0001, Araha.57496s0003, Araha.57496s0004, Araha.57668s0001, Araha.5777s0004, Araha.57849s0001, Araha.5796s0002, Araha.58074s0001, Araha.58130s0001, Araha.5843s0005, Araha.58456s0001, Araha.5855s0004, Araha.5856s0011, Araha.58605s0001, Araha.59093s0001, Araha.59103s0003, Araha.5929s0004, Araha.59708s0001,
Araha.59871s0001, Araha.6004s0001, Araha.60058s0001, Araha.60068s0002, Araha.60175s0003, Araha.6022s0005, Araha.6032s0003, Araha.6040s0005, Araha.60507s0004, Araha.60507s0005, Araha.6052s0005, Araha.61402s0001, Araha.6161s0003, Araha.6161s0009, Araha.61720s0001, Araha.6174s0008, Araha.6174s0027, Araha.6174s0031, Araha.6174s0032, Araha.61967s0001, Araha.6205s0001, Araha.6213s0001, Araha.6213s0007, Araha.62291s0001, Araha.62479s0001,
Araha.6257s0012, Araha.6282s0002, Araha.6292s0003, Araha.63101s0002, Araha.6310s0008, Araha.6310s0009, Araha.6317s0002, Araha.6333s0001, Araha.6334s0002, Araha.6334s0005, Araha.63487s0002, Araha.63600s0001, Araha.6366s0009, Araha.63773s0001, Araha.6396s0005, Araha.6396s0013, Araha.64107s0001, Araha.64171s0001, Araha.6424s0013, Araha.6424s0014, Araha.64534s0001, Araha.64645s0001, Araha.64657s0001, Araha.6467s0015, Araha.6467s0017,
Araha.6538s0006, Araha.6538s0007, Araha.6538s0008, Araha.65472s0001, Araha.65472s0002, Araha.6547s0002, Araha.65484s0001, Araha.65654s0003, Araha.6616s0003, Araha.67155s0001, Araha.67201s0001, Araha.6729s0008, Araha.67621s0002, Araha.6780s0003, Araha.67914s0001, Araha.6793s0002, Araha.6793s0003, Araha.67943s0001, Araha.6810s0003, Araha.6824s0011, Araha.6834s0001, Araha.6847s0003, Araha.6872s0009, Araha.68809s0001, Araha.6900s0009,
Araha.69209s0001, Araha.69271s0001, Araha.6928s0003, Araha.6938s0002, Araha.6970s0006, Araha.6970s0010, Araha.6970s0015, Araha.6970s0017, Araha.70070s0001, Araha.70558s0001, Araha.7109s0002, Araha.71256s0001, Araha.71868s0001, Araha.7226s0004, Araha.72421s0001, Araha.7254s0003, Araha.7254s0008, Araha.7305s0003, Araha.7329s0002, Araha.7329s0003, Araha.7363s0006, Araha.7363s0008, Araha.7369s0012, Araha.7381s0007, Araha.7381s0008,
Araha.7400s0001, Araha.7406s0026, Araha.7517s0002, Araha.7517s0008, Araha.7517s0009, Araha.7528s0002, Araha.7538s0002, Araha.7551s0005, Araha.7580s0001, Araha.7612s0019, Araha.7621s0001, Araha.7647s0006, Araha.7679s0001, Araha.7683s0002, Araha.7683s0005, Araha.7691s0001, Araha.7720s0002, Araha.7743s0008, Araha.7759s0003, Araha.7761s0002, Araha.7767s0006, Araha.7784s0001, Araha.7805s0007, Araha.7809s0004, Araha.7809s0005,
Araha.7846s0007, Araha.7900s0005, Araha.7902s0004, Araha.7904s0014, Araha.7928s0003, Araha.7955s0008, Araha.7955s0013, Araha.7961s0001, Araha.7989s0008, Araha.7999s0001, Araha.7999s0002, Araha.8008s0004, Araha.8008s0006, Araha.8056s0002, Araha.8056s0003, Araha.8148s0008, Araha.8175s0013, Araha.8306s0005, Araha.8317s0001, Araha.8331s0001, Araha.8413s0004, Araha.8439s0003, Araha.8450s0001, Araha.8477s0001, Araha.8526s0001,
Araha.8590s0001, Araha.8600s0005, Araha.8600s0006, Araha.8614s0004, Araha.8614s0010, Araha.8625s0013, Araha.8671s0011, Araha.8678s0005, Araha.8678s0006, Araha.8729s0003, Araha.8729s0004, Araha.8760s0002, Araha.8926s0005, Araha.8967s0006, Araha.9010s0001, Araha.9024s0005, Araha.9027s0001, Araha.9027s0002, Araha.9057s0006, Araha.9059s0005, Araha.9061s0006, Araha.9087s0006, Araha.9087s0012, Araha.9110s0003, Araha.9197s0002,
Araha.9214s0002, Araha.9274s0006, Araha.9285s0001, Araha.9315s0003, Araha.9369s0002, Araha.9424s0003, Araha.9424s0005, Araha.9424s0006, Araha.9429s0003, Araha.9431s0001, Araha.9450s0003, Araha.9459s0001, Araha.9515s0002, Araha.9515s0003, Araha.9515s0005, Araha.9515s0006, Araha.9585s0006, Araha.9589s0002, Araha.9617s0010, Araha.9642s0002, Araha.9672s0004, Araha.9694s0001, Araha.9743s0007, Araha.9810s0004, Araha.9810s0008,
Araha.9823s0001, Araha.9836s0001, Araha.9836s0002, Araha.9848s0001, Araha.9917s0002, Araha.9925s0004
